# Chromatin organisation > post-translational histone modification > histone acetylation > NuA4 histone acetyltransferase complex > Piccolo module > component EAF6

Organism: Lotus japonicus
Source: MapMan bin assignment (PLAZA 5.0)

Genes assigned to this bin (1):
- Lj5g0006581

Identifier: 12.3.1.1.1.2
Parent bin: Chromatin organisation > post-translational histone modification > histone acetylation > NuA4 histone acetyltransferase complex > Piccolo module
